Pathway: Pinene, camphor and geraniol degradation - Lysinibacter sp. HNR
KEGG pathway lyh00907
Organism: Lysinibacter sp. HNR (Prokaryotes > Bacteria > Actinomycetota > Lysinibacter)
Genes are placed on KEGG's reference pathway by orthology. The organism may not use every step.
Only part of this genome's gene assignments is listed here.
Class: Metabolism > Metabolism of terpenoids and polyketides

[Reactions]
  7-Methyl-3-oxo-6-octenoyl-CoA => 5-Methylhex-4-enoyl-CoA. 7-Methyl-3-oxo-6-octenoyl-CoA + CoA <=> 5-Methylhex-4-enoyl-CoA + Acetyl-CoA (R08091, EC 2.3.1.16). Catalysed by acetyl-CoA acyltransferase: FrondiHNR_07450.
  (2E)-5-Methylhexa-2,4-dienoyl-CoA => 3-Hydroxy-5-methylhex-4-enoyl-CoA. (2E)-5-Methylhexa-2,4-dienoyl-CoA + H2O <=> 3-Hydroxy-5-methylhex-4-enoyl-CoA (R08093, EC 4.2.1.17). Catalysed by 3-hydroxyacyl-CoA dehydrogenase / enoyl-CoA hydratase / 3-hydroxybutyryl-CoA epimerase: FrondiHNR_02950.
  3-Hydroxy-5-methylhex-4-enoyl-CoA => 5-Methyl-3-oxo-4-hexenoyl-CoA. 3-Hydroxy-5-methylhex-4-enoyl-CoA + NAD+ <=> 5-Methyl-3-oxo-4-hexenoyl-CoA + NADH + H+ (R08094, EC 1.1.1.35). Catalysed by 3-hydroxyacyl-CoA dehydrogenase / enoyl-CoA hydratase / 3-hydroxybutyryl-CoA epimerase: FrondiHNR_02950.
  5-Methyl-3-oxo-4-hexenoyl-CoA => 3-Methylcrotonyl-CoA. 5-Methyl-3-oxo-4-hexenoyl-CoA + CoA <=> 3-Methylcrotonyl-CoA + Acetyl-CoA (R08095, EC 2.3.1.16). Catalysed by acetyl-CoA acyltransferase: FrondiHNR_07450.
  cis-2-Methyl-5-isopropylhexa-2,5-dienoyl-CoA => 3-Hydroxy-2,6-dimethyl-5-methylene-heptanoyl-CoA. cis-2-Methyl-5-isopropylhexa-2,5-dienoyl-CoA + H2O <=> 3-Hydroxy-2,6-dimethyl-5-methylene-heptanoyl-CoA (R06411, EC 4.2.1.17). Catalysed by 3-hydroxyacyl-CoA dehydrogenase / enoyl-CoA hydratase / 3-hydroxybutyryl-CoA epimerase: FrondiHNR_02950.
  trans-2-Methyl-5-isopropylhexa-2,5-dienoyl-CoA => 3-Hydroxy-2,6-dimethyl-5-methylene-heptanoyl-CoA. trans-2-Methyl-5-isopropylhexa-2,5-dienoyl-CoA + H2O <=> 3-Hydroxy-2,6-dimethyl-5-methylene-heptanoyl-CoA (R06412, EC 4.2.1.17). Catalysed by 3-hydroxyacyl-CoA dehydrogenase / enoyl-CoA hydratase / 3-hydroxybutyryl-CoA epimerase: FrondiHNR_02950.
